A KEGG organism pathway
Organism: Kingella kingae (Prokaryotes > Bacteria > Betaproteobacteria > Kingella)
The steps and any description are KEGG's general ones. This genome's genes are matched to them by orthology.
Only part of this genome's gene assignments is listed here.

Reactions:
L-Selenocystathionine => Selenohomocysteine. L-Selenocystathionine + H2O <=> Selenohomocysteine + Ammonia + Pyruvate (R04941, EC 4.4.1.13). Catalysed by cysteine-S-conjugate beta-lyase: metC (KKKWG1_2082).
Selenohomocysteine => L-Selenomethionine. Selenohomocysteine + 5-Methyltetrahydropteroyltri-L-glutamate <=> L-Selenomethionine + Tetrahydropteroyltri-L-glutamate (R09365, EC 2.1.1.14). Catalysed by 5-methyltetrahydropteroyltriglutamate--homocysteine methyltransferase: metE (KKKWG1_0402).
L-Selenomethionine => Selenomethionyl-tRNA(Met). ATP + L-Selenomethionine + tRNA(Met) <=> AMP + Diphosphate + Selenomethionyl-tRNA(Met) (R04773, EC 6.1.1.10). Catalysed by methionyl-tRNA synthetase: metG (KKKWG1_1722).
Selenite => Hydrogen selenide. Hydrogen selenide + 3 NADP+ + 3 H2O <=> Selenite + 3 NADPH + 5 H+ (R03596, EC 1.8.1.9). Catalysed by thioredoxin reductase (NADPH): trxB (KKKWG1_1505).
Methylselenic acid => Methaneselenol. 2 NADPH + 2 H+ + Methylselenic acid <=> 2 NADP+ + 2 H2O + Methaneselenol (R09372, EC 1.8.1.9). Catalysed by thioredoxin reductase (NADPH): trxB.

Name of this pathway: Selenocompound metabolism - Kingella kingae
KEGG pathway kki00450
Class: Metabolism > Metabolism of other amino acids
